Pathway: Biotin metabolism - Clostridium kluyveri DSM 555
KEGG pathway ckl00780
Organism: Clostridium kluyveri DSM 555 (Prokaryotes > Bacteria > Clostridia > Clostridium)
Genes are placed on KEGG's reference pathway by orthology. The organism may not use every step.
Class: Metabolism > Metabolism of cofactors and vitamins

[Pimeloyl-ACP biosynthesis, BioC-BioH pathway, malonyl-ACP => pimeloyl-ACP (module M00572, partly present)]
1) Malonyl-[acyl-carrier protein] => Malonyl-[acp] methyl ester. Reaction R09543. No gene is listed for this step.
2) Malonyl-[acp] methyl ester => 3-Ketoglutaryl-[acp] methyl ester. Malonyl-[acp] methyl ester + Malonyl-[acyl-carrier protein] <=> 3-Ketoglutaryl-[acp] methyl ester + CO2 + Acyl-carrier protein (R10115, EC 2.3.1.179). Catalysed by 3-oxoacyl-[acyl-carrier-protein] synthase II: fabF (CKL_0107).
3) 3-Ketoglutaryl-[acp] methyl ester => 3-Hydroxyglutaryl-[acp] methyl ester. 3-Ketoglutaryl-[acp] methyl ester + NADPH + H+ <=> 3-Hydroxyglutaryl-[acp] methyl ester + NADP+ (R10116, EC 1.1.1.100). Catalysed by 3-oxoacyl-[acyl-carrier protein] reductase: fabG1 (CKL_0106), CKL_0780, fabG2 (CKL_2102).
4) 3-Hydroxyglutaryl-[acp] methyl ester => Enoylglutaryl-[acp] methyl ester. 3-Hydroxyglutaryl-[acp] methyl ester <=> Enoylglutaryl-[acp] methyl ester + H2O (R10117, EC 4.2.1.59). Catalysed by 3-hydroxyacyl-[acyl-carrier-protein] dehydratase: fabZ (CKL_0109).
5) Enoylglutaryl-[acp] methyl ester => Glutaryl-[acp] methyl ester. Reaction R10118. No gene is listed for this step.
6) Glutaryl-[acp] methyl ester => 3-Ketopimeloyl-[acp] methyl ester. Glutaryl-[acp] methyl ester + Malonyl-[acyl-carrier protein] <=> 3-Ketopimeloyl-[acp] methyl ester + CO2 + Acyl-carrier protein (R10119, EC 2.3.1.179). Catalysed by 3-oxoacyl-[acyl-carrier-protein] synthase II: fabF.
7) 3-Ketopimeloyl-[acp] methyl ester => 3-Hydroxypimeloyl-[acp] methyl ester. 3-Ketopimeloyl-[acp] methyl ester + NADPH + H+ <=> 3-Hydroxypimeloyl-[acp] methyl ester + NADP+ (R10120, EC 1.1.1.100). Catalysed by 3-oxoacyl-[acyl-carrier protein] reductase: fabG1, CKL_0780, fabG2.
8) 3-Hydroxypimeloyl-[acp] methyl ester => Enoylpimeloyl-[acp] methyl ester. 3-Hydroxypimeloyl-[acp] methyl ester <=> Enoylpimeloyl-[acp] methyl ester + H2O (R10121, EC 4.2.1.59). Catalysed by 3-hydroxyacyl-[acyl-carrier-protein] dehydratase: fabZ.
9) Enoylpimeloyl-[acp] methyl ester => Pimeloyl-[acyl-carrier protein] methyl ester. Reaction R10122. No gene is listed for this step.
10) Pimeloyl-[acyl-carrier protein] methyl ester => Pimeloyl-[acyl-carrier protein]. Reaction R09725. No gene is listed for this step.

[Biotin biosynthesis, pimeloyl-ACP/CoA => biotin (module M00123, partly present)]
1) Pimeloyl-[acyl-carrier protein] => 8-Amino-7-oxononanoate. Reaction R10124. No gene is listed for this step.
2) New starting compound: Pimeloyl-CoA => 8-Amino-7-oxononanoate. Reaction R03210. No gene is listed for this step.
3) 8-Amino-7-oxononanoate => 7,8-Diaminononanoate. S-Adenosyl-L-methionine + 8-Amino-7-oxononanoate <=> S-Adenosyl-4-methylthio-2-oxobutanoate + 7,8-Diaminononanoate (R03231, EC 2.6.1.62). Catalysed by adenosylmethionine---8-amino-7-oxononanoate aminotransferase: bioA (CKL_0938).
4) 7,8-Diaminononanoate => Dethiobiotin. ATP + 7,8-Diaminononanoate + CO2 <=> ADP + Orthophosphate + Dethiobiotin (R03182, EC 6.3.3.3). Catalysed by dethiobiotin synthetase: bioB1 (CKL_0937).
5) Dethiobiotin => Biotin. Dethiobiotin + Sulfur donor + 2 S-Adenosyl-L-methionine + 2 e- + 2 H+ <=> Biotin + 2 L-Methionine + 2 5'-Deoxyadenosine (R01078, EC 2.8.1.6). Catalysed by biotin synthase: hydE (CKL_0605), bioB2 (CKL_1696).

[Further reactions]
- 8-Amino-7-(carboxyamino)nonanoate => Dethiobiotin. 8-Amino-7-(carboxyamino)nonanoate + ATP <=> Dethiobiotin + ADP + Orthophosphate (R12934, EC 6.3.3.3). Catalysed by dethiobiotin synthetase: bioB1.
- Biotin => Biotinyl-5'-AMP. ATP + Biotin <=> Diphosphate + Biotinyl-5'-AMP (R01074, EC 6.3.4.15). Catalysed by BirA family transcriptional regulator, biotin operon repressor / biotin---[acetyl-CoA-carboxylase] ligase: CKL_2417.
- Biotinyl-5'-AMP => Holo-[carboxylase]. Biotinyl-5'-AMP + Apo-[carboxylase] <=> AMP + Holo-[carboxylase] (R05145, EC 6.3.4.15). Catalysed by BirA family transcriptional regulator, biotin operon repressor / biotin---[acetyl-CoA-carboxylase] ligase: CKL_2417.
